Organism: Musa acuminata
Source: MapMan bin assignment (PLAZA 5.0)

Piccolo module (10):
Ma09_g19910, Ma10_g20460, Ma02_g07460, Ma04_g23190, Ma05_g08680, Ma01_g09770, Ma06_g12030, Ma06_g10640, Ma01_g20540, Ma03_g14500

Assembly platform (3):
Ma01_g14420, Ma05_g24110, Ma11_g11890

TINTIN module (2):
Ma04_g12950, Ma04_g29920

Helicase component RVB (4):
Ma04_g37070, Ma01_g06870, Ma02_g17890, Ma02_g08770

Module shared with complexes (4):
Ma04_g08770, Ma05_g23800, Ma08_g18590, Ma11_g18820

MapMan bin: Chromatin organisation > post-translational histone modification > histone acetylation > NuA4 histone acetyltransferase complex
Identifier: 12.3.1.1
Parent bin: Chromatin organisation > post-translational histone modification > histone acetylation
Child terms with annotated genes: Chromatin organisation > post-translational histone modification > histone acetylation > NuA4 histone acetyltransferase complex > Piccolo module (10); Chromatin organisation > post-translational histone modification > histone acetylation > NuA4 histone acetyltransferase complex > assembly platform (3); Chromatin organisation > post-translational histone modification > histone acetylation > NuA4 histone acetyltransferase complex > TINTIN module (2); Chromatin organisation > post-translational histone modification > histone acetylation > NuA4 histone acetyltransferase complex > helicase component RVB (4); Chromatin organisation > post-translational histone modification > histone acetylation > NuA4 histone acetyltransferase complex > module shared with NuA4/SWR1 complexes (4)
